Oxidative phosphorylation in Cohnella candida

Class: Energy metabolism. Proteins placed by automatic annotation (unreviewed entries).

Member: cytochrome-c oxidase (EC 7.1.1.9). Genes: ctaD (EAV92_22605, A0A3G3K3M9)
  4 Fe(II)-[cytochrome c] + O2 + 8 H(+)(in) = 4 Fe(III)-[cytochrome c] + 2 H2O + 4 H(+)(out) [RHEA:11436]
